Ascorbate and aldarate metabolism in Bacteroides zhangwenhongii
Subsystem of 2650157.13 (emmamglass/ProbioticsAndWomensHealth), a genome-scale metabolic model of Bacteroides zhangwenhongii. It holds 4 reactions and 5 genes.
The model file names no subsystems; reactions are grouped by the subsystem or pathway that their identifiers have in BiGG, VMH, KEGG or MetaCyc, so a group may be only a fragment of its pathway.
Gene identifiers with a prefix, such as ccz:CCALI_02601, appear to be sequence matches in KEGG and can belong to other species.

reaction | equation | compartment | EC | gene rule | PMID
rxn07490_c: L-Galactose:Nad+ 1-Oxidoreductase | L-Galactose + NAD <-> L-Galactono-1,4-lactone + NADH + H+ | cytosol | 1.1.1.122, 1.1.1.316 | ccz:CCALI_02601 or ppsc:EHS13_10495 | -
rxn07486_c: rxn07486 | L-Ascorbate + Protein N-pros-phosphohistidine <-> L-Ascorbate 6-phosphate + Protein histidine | cytosol | 2.7.1.69 | ppy:PPE_03460 | -
rxn07492_c: L-ascorbate 6-phosphate lactonase | H2O + L-Ascorbate 6-phosphate <-> 3-keto-L-gulonate-6-phosphate | cytosol | 3.1.1.- | plen:EIM92_01785 | -
rxn32924_c: L-Gulono-1,4-lactone lactonohydrolase | L-Gulonolactone + H2O <-> Gulonate + H+ | cytosol | 3.1.1.17, 3.1.1.25 | psl:Psta_4204 | -